# Motor proteins - Pituophis catenifer annectens (San Diego gophersnake)
KEGG pathway pcae04814
Organism: Pituophis catenifer annectens (San Diego gophersnake) (Eukaryotes > Animals > Reptiles > Squamata)
Projected from a reference pathway through KEGG orthologs, so not all of it need apply to this organism.
Class: Cellular Processes > Cell motility

[Genes]
* DCTN1 (139320613): (RefSeq) dynactin subunit 1 isoform X1 [K04648]
* ACTG1 (139312694): (RefSeq) actin, cytoplasmic 2 [K05692]
* 139324148: actin, cytoplasmic type 5-like [K05692]
* 139324157: actin-87E-like isoform X1 [K05692]
* 139324158: actin-87E-like isoform X1 [K05692]
* ACTB (139325348): (RefSeq) actin, cytoplasmic 1 [K05692]
* MYL1 (139309083): myosin light chain 1 [K05738]
* TNNC1 (139312338): troponin C, slow skeletal and cardiac muscles [K05865]
* TUBA1B (139312731): (RefSeq) tubulin alpha-1B chain [K07374]
* TUBA1A (139312732): (RefSeq) tubulin alpha-1A chain [K07374]
* 139312733: tubulin alpha-1C chain [K07374]
* 139315380: tubulin alpha-1C chain-like [K07374]
* 139317778: tubulin alpha-3 chain [K07374]
* 139318973: tubulin alpha-8 chain-like [K07374]
* 139319025: tubulin alpha-1A chain-like [K07374]
* 139319743: tubulin alpha-1 chain-like [K07374]
* 139319915: tubulin alpha-8 chain [K07374]
* 139326052: LOW QUALITY PROTEIN: tubulin alpha chain-like [K07374]
* 139327349: tubulin alpha-1D chain [K07374]
* TUBB (139312124): (RefSeq) tubulin beta chain [K07375]
* TUBB4A (139312974): (RefSeq) tubulin beta-4A chain [K07375]
* 139314818: tubulin beta-2 chain isoform X1 [K07375]
* TUBB1 (139315459): (RefSeq) tubulin beta-1 chain [K07375]
* TUBB6 (139315898): (RefSeq) tubulin beta-6 chain [K07375]
* TUBB3 (139323642): (RefSeq) tubulin beta-3 chain [K07375]
* TUBB4B (139325809): (RefSeq) tubulin beta-4B chain [K07375]
* MYO3B (139327192): (RefSeq) myosin-IIIb [K08834; EC 2.7.11.1]
* TPM3 (139321659): tropomyosin 3 [K09290]
* MYL2 (139322484): myosin regulatory light chain 2 [K10351]
* MYH10 (139312558): (RefSeq) myosin-10 isoform X1 [K10352]
* MYH9 (139319466): (RefSeq) myosin-9 isoform X1 [K10352]
* 139325218: myosin-11 isoform X1 [K10352]
* ACTA1 (139308758): actin, alpha skeletal muscle [K10354]
* MYO1F (139308301): (RefSeq) unconventional myosin-If [K10356]
* 139312830: unconventional myosin-Ia-like isoform X1 [K10356]
* MYO1H (139321602): (RefSeq) LOW QUALITY PROTEIN: unconventional myosin-Ih [K10356]
* 139322289: unconventional myosin-Ie-like [K10356]
* MYO1E (139324219): (RefSeq) unconventional myosin-Ie [K10356]
* MYO1C (139326532): (RefSeq) unconventional myosin-Ic [K10356]
* MYO1B (139327133): (RefSeq) unconventional myosin-Ib [K10356]
* MYO5B (139311537): myosin V [K10357]
* MYO5A (139324088): myosin V [K10357]
* MYO5C (139324123): myosin V [K10357]
* MYO6 (139324679): (RefSeq) unconventional myosin-VI isoform X1 [K10358]
* 139326720: myosin VIIa [K10359]
* MYO9B (139316684): myosin IX [K10360]
* MYO9A (139324192): myosin IX [K10360]
* MYO15A (139325469): (RefSeq) LOW QUALITY PROTEIN: unconventional myosin-XV [K10361]
* MYO18B (139322310): myosin XVIII [K10362]
* CAPZA1 (139314257): (RefSeq) F-actin-capping protein subunit alpha-1 [K10364]
* CAPZA2 (139319692): (RefSeq) F-actin-capping protein subunit alpha-2 [K10364]
* CAPZA3 (139319855): (RefSeq) F-actin-capping protein subunit alpha-3 [K10364]
* CAPZB (139325956): (RefSeq) F-actin-capping protein subunit beta isoform X1 [K10365]
* TNNI1 (139314296): troponin I, slow skeletal muscle [K10371]
* TPM1 (139324062): (RefSeq) tropomyosin alpha-1 chain isoform X1 [K10373]
* TPM2 (139313406): tropomyosin 2 [K10374]
* TPM4 (139316490): tropomyosin 4 [K10375]
* TUBD1 (139317929): (RefSeq) tubulin delta chain [K10390]
* TUBE1 (139323781): (RefSeq) tubulin epsilon chain [K10391]
* KIF1A (139318273): kinesin family member 1 [K10392]
* KIF1C (139324884): kinesin family member 1 [K10392]
* KIF1B (139325997): kinesin family member 1 [K10392]
* KIF2B (139310635): (RefSeq) kinesin-like protein KIF2B [K10393]
* KIF2A (139313310): (RefSeq) kinesin-like protein KIF2A isoform X1 [K10393]
* KIF24 (139313381): (RefSeq) kinesin-like protein KIF24 [K10393]
* KIF2C (139314091): (RefSeq) kinesin-like protein KIF2C isoform X1 [K10393]
* KIF3A (139309727): kinesin family member 3A [K10394]
* KIF4A (139324252): kinesin family member 4 [K10395]
* KIF5A (139310761): (RefSeq) kinesin heavy chain [K10396; EC 5.6.1.3]
* KIF5C (139327241): (RefSeq) kinesin heavy chain [K10396; EC 5.6.1.3]
* KIF6 (139307870): kinesin family member 6/9 [K10397]
* KIF11 (139318156): (RefSeq) kinesin-like protein KIF11 [K10398]
* KIF20A (139309635): (RefSeq) kinesin-like protein KIF20A [K10402]
* 139315805: kinesin-like protein KIF20A [K10402]
* KIF20B (139318018): (RefSeq) kinesin-like protein KIF20B [K10402]
* KIF22 (139317736): kinesin family member 22 [K10403]
* KIF26A (139308132): kinesin family member 26 [K10404]
* KIF26B (139321692): kinesin family member 26 [K10404]
* KIFC1 (139311724): (RefSeq) kinesin-like protein KIFC1 [K10405; EC 5.6.1.4]
* KIFC2 (139314516): kinesin family member C2/C3 [K10406]
* KIFC3 (139323527): kinesin family member C2/C3 [K10406]
* KLC4 (139308641): kinesin light chain [K10407]
* KLC1 (139315765): kinesin light chain [K10407]
* KLC3 (139321404): kinesin light chain [K10407]
* KLC2 (139322342): kinesin light chain [K10407]
* DNAH7 (139309130): dynein axonemal heavy chain [K10408]
* DNAH1 (139309586): dynein axonemal heavy chain [K10408]
* DNAH12 (139310203): dynein axonemal heavy chain [K10408]
* DNAH9 (139310307): dynein axonemal heavy chain [K10408]
* DNAH6 (139311115): dynein axonemal heavy chain [K10408]
* DNAH17 (139312678): dynein axonemal heavy chain [K10408]
* DNAH5 (139316038): dynein axonemal heavy chain [K10408]
* DNAH8 (139321217): dynein axonemal heavy chain [K10408]
* DNAH10 (139322131): dynein axonemal heavy chain [K10408]
* DNAH2 (139324615): dynein axonemal heavy chain [K10408]
* DNAH3 (139325491): dynein axonemal heavy chain [K10408]
* DNAH14 (139327586): dynein axonemal heavy chain [K10408]
* DNAI1 (139311562): dynein axonemal intermediate chain 1 [K10409]
* DNAL1 (139307923): dynein axonemal light chain 1 [K10411]
* DNAL4 (139308233): dynein axonemal light chain 4 [K10412]
* DYNC1H1 (139315592): (RefSeq) cytoplasmic dynein 1 heavy chain 1 [K10413]
* DYNC2H1 (139317052): (RefSeq) cytoplasmic dynein 2 heavy chain 1 isoform X1 [K10414]
* DYNC1I2 (139311808): (RefSeq) cytoplasmic dynein 1 intermediate chain 2 isoform X1 [K10415]
* DYNC1LI2 (139323345): (RefSeq) cytoplasmic dynein 1 light intermediate chain 2 [K10416]
* DYNC2LI1 (139320201): (RefSeq) cytoplasmic dynein 2 light intermediate chain 1 [K10417]
* DYNLL2 (139308480): dynein light chain LC8-type [K10418]
* DYNLL1 (139321624): dynein light chain LC8-type [K10418]
* DYNLRB1 (139314353): dynein light chain roadblock-type [K10419]
* DYNLRB2 (139323482): dynein light chain roadblock-type [K10419]
* DYNLT3 (139316625): dynein light chain Tctex-type 1/3 [K10420]
* DYNLT1 (139322472): dynein light chain Tctex-type 1/3 [K10420]
* DCTN2 (139312845): (RefSeq) dynactin subunit 2 [K10424]
* DCTN3 (139311559): (RefSeq) dynactin subunit 3 [K10425]
* DCTN4 (139312436): (RefSeq) dynactin subunit 4 [K10426]
* DCTN5 (139325349): (RefSeq) dynactin subunit 5 [K10427]
* DCTN6 (139311072): (RefSeq) dynactin subunit 6 isoform X1 [K10428]
* CENPE (139320439): (RefSeq) centromere-associated protein E [K11498]
* TNNC2 (139315513): troponin C, skeletal muscle [K12042]
* TNNI2 (139308979): troponin I, fast skeletal muscle [K12043]
* TNNT2 (139315370): troponin T, cardiac muscle [K12045]
* TNNT3 (139309054): troponin T, fast skeletal muscle [K12046]
* ACTA2 (139318512): (RefSeq) actin, aortic smooth muscle [K12313]
* 139311074: actin, alpha skeletal muscle B-like [K12314]
* ACTC1 (139314572): (RefSeq) actin, alpha cardiac muscle 1 [K12314]
* MYO10 (139314842): myosin X [K12559]
* 139327144: myosin X [K12559]
* 139312776: myosin light polypeptide 6-like isoform X1 [K12751]
* 139312778: myosin light polypeptide 6 isoform X1 [K12751]
* MYL5 (139311110): myosin regulatory light chain 5 [K12753]
* MYL7 (139323009): myosin regulatory light chain 7 [K12754]
* MYL9 (139315419): (RefSeq) myosin regulatory light polypeptide 9 [K12755]
* MYL10 (139318365): myosin regulatory light chain 10 [K12756]
* MYL12B (139314756): (RefSeq) myosin regulatory light chain 12B isoform X1 [K12757]
* MYL11 (139317339): (RefSeq) myosin regulatory light chain 11 [K12758]
* HOOK3 (139313133): (RefSeq) protein Hook homolog 3 [K16536]
* ACTR1A (139318593): (RefSeq) alpha-centractin [K16575]
* ACTR10 (139308187): (RefSeq) actin-related protein 10 [K16576]
* BICDL1 (139322117): (RefSeq) LOW QUALITY PROTEIN: BICD family-like cargo adapter 1 [K16756]
* KIF23 (139324168): (RefSeq) kinesin-like protein KIF23 [K17387]
* KIF13B (139308589): kinesin family member 13 [K17914]
* KIF13A (139314787): kinesin family member 13 [K17914]
* KIF14 (139313847): kinesin family member 14 [K17915]
* KIF16B (139309010): kinesin family member 16B [K17916]
* KIF25 (139322224): kinesin family member 25 [K18627]
* KIF7 (139323954): kinesin family member 7 [K18806]
* KIF3B (139315496): kinesin family member 3B [K20196]
* KIF3C (139319168): kinesin family member 3C [K20197]
* KIF17 (139310930): kinesin family member 17 [K20198]
* MYO7B (139317838): myosin VIIb [K21868]
* KIF21B (139314147): kinesin family member 21 [K24185]
* KIF21A (139319768): kinesin family member 21 [K24185]
* KIF27 (139313201): kinesin family member 27 [K24186]
* 139312588: myosin-3 [K24220]
* DNAI3 (139313935): dynein axonemal intermediate chain 3 [K24722]
* DNAI4 (139313978): dynein axonemal intermediate chain 4 [K24723]
* KIFAP3 (139313750): kinesin-associated protein 3 [K25388]
* DYNLT2 (139322148): dynein light chain Tctex-type 2 [K25419]
* DYNLT4 (139314078): dynein light chain Tctex-type 4 [K25420]
* DYNLT5 (139313980): dynein light chain Tctex-type 5 [K25421]
* MYO19 (139317962): myosin XIX [K25838]
